MapMan bin: Protein modification > glycosylation > N-linked glycosylation > dolichol-phosphate biosynthesis > polyprenol reductase (PPRD)
Species: Arabidopsis thaliana
Database: MapMan bin assignment (MapMan store resource 532)
Identifier: 18.1.1.1.1
Parent bin: Protein modification > glycosylation > N-linked glycosylation > dolichol-phosphate biosynthesis

Genes assigned to this bin (2):
- AT1G72590 (3-oxo-5-alpha-steroid 4-dehydrogenase family protein)
- AT2G16530 (3-oxo-5-alpha-steroid 4-dehydrogenase family protein)
